Glutamate metabolism in Aneurinibacillus tyrosinisolvens LL 002
Subsystem of EMBL GEMs Aneurinibacillus tyrosinisolvens LL 002, a genome-scale metabolic model of Aneurinibacillus tyrosinisolvens LL 002. It holds 4 reactions and 4 genes.
The model file names no subsystems; reactions are grouped by the subsystem or pathway that their identifiers have in BiGG, VMH, KEGG or MetaCyc, so a group may be only a fragment of its pathway.

1. Glutamine synthetase (GLNS), EC 6.3.1.2
   ATP + L-Glutamate + Ammonium → ADP + L-Glutamine + H+ + Phosphate  (cytosol)
   Genes: WP_047154133.1

2. Glutaminase (GLUN), EC 6.3.5.5
   L-Glutamine + H2O → L-Glutamate + Ammonium  (cytosol)
   Genes: WP_047152959.1

3. Glutamate dehydrogenase  NAD (GLUDxi), EC 1.4.1.4
   L-Glutamate + H2O + Nicotinamide adenine dinucleotide → 2-Oxoglutarate + H+ + Nicotinamide adenine dinucleotide - reduced + Ammonium  (cytosol)
   Genes: WP_047152654.1

4. Glutamate dehydrogenase (NADP) (GLUDy), EC 1.4.1.4
   L-Glutamate + H2O + Nicotinamide adenine dinucleotide phosphate ⇌ 2-Oxoglutarate + H+ + Nicotinamide adenine dinucleotide phosphate - reduced + Ammonium  (cytosol)
   Genes: WP_047152296.1

Genes: WP_047154133.1, WP_047152654.1, WP_047152296.1, WP_047152959.1